Glycogen biosynthesis in Sitophilus oryzae

Class: Glycan biosynthesis. Proteins placed by automatic annotation (unreviewed entries).

Member: glycogen(starch) synthase (EC 2.4.1.11). Genes: LOC115885052 (A0A6J2Y8V8)
  [(1->4)-alpha-D-glucosyl](n) + UDP-alpha-D-glucose = [(1->4)-alpha-D-glucosyl](n+1) + UDP + H(+) [RHEA:18549]
Member: UTP--glucose-1-phosphate uridylyltransferase (EC 2.7.7.9). Genes: LOC115889286 (A0A6J2YM41)
  alpha-D-glucose 1-phosphate + UTP + H(+) = UDP-alpha-D-glucose + diphosphate [RHEA:19889]
